Organism: Deinococcus radiodurans R1 = ATCC 13939 = DSM 20539. Proteins placed by automatic annotation (unreviewed entries).

Sub-pathway: 2-amino-4-hydroxy-6-hydroxymethyl-7,8-dihydropteridine diphosphate from 7,8-dihydroneopterin triphosphate
Step 3 of 4: dihydroneopterin aldolase (EC 4.1.2.25). Genes: DR_0169 (Q9RXY5)
  7,8-dihydroneopterin = 6-hydroxymethyl-7,8-dihydropterin + glycolaldehyde [RHEA:10540]

Sub-pathway: 7,8-dihydrofolate from 2-amino-4-hydroxy-6-hydroxymethyl-7,8-dihydropteridine diphosphate and 4-aminobenzoate
Step 1 of 2: dihydropteroate synthase (EC 2.5.1.15). Genes: DR_0168 (Q9RXY6)
  (7,8-dihydropterin-6-yl)methyl diphosphate + 4-aminobenzoate = 7,8-dihydropteroate + diphosphate [RHEA:19949]

Sub-pathway: 5,6,7,8-tetrahydrofolate from 7,8-dihydrofolate
Step 1 of 1: dihydrofolate reductase (EC 1.5.1.3). Genes: DR_2632 (Q9RR65)
  (6S)-5,6,7,8-tetrahydrofolate + NADP(+) = 7,8-dihydrofolate + NADPH + H(+) [RHEA:15009]

Not placed at a step:
Other members. Genes: DR_0170 (Q9RXY4)

Pathway: tetrahydrofolate biosynthesis (cofactor biosynthesis) in Deinococcus radiodurans R1 = ATCC 13939 = DSM 20539.
